Peptidoglycan biosynthesis in Alicyclobacillus vulcanalis

Class: Cell wall biogenesis. Proteins placed by automatic annotation (unreviewed entries).

Member: D-alanine--D-alanine ligase (EC 6.3.2.4). Genes: ddl (SAMN05421799_10880, A0A1N7NF74)
  2 D-alanine + ATP = D-alanyl-D-alanine + ADP + phosphate + H(+) [RHEA:11224]
Member: UDP-N-acetylmuramate dehydrogenase (EC 1.3.1.98). Genes: murB (SAMN05421799_10978, A0A1N7NPK9)
  UDP-N-acetyl-alpha-D-muramate + NADP(+) = UDP-N-acetyl-3-O-(1-carboxyvinyl)-alpha-D-glucosamine + NADPH + H(+) [RHEA:12248]
Member: glutamate racemase (EC 5.1.1.3). Genes: murI (SAMN05421799_102137, A0A1N7KRN6)
  L-glutamate = D-glutamate [RHEA:12813]
Member: UDP-N-acetylmuramoyl-L-alanine--D-glutamate ligase (EC 6.3.2.9). Genes: murD (SAMN05421799_10975, A0A1N7NPH2)
  UDP-N-acetyl-alpha-D-muramoyl-L-alanine + D-glutamate + ATP = UDP-N-acetyl-alpha-D-muramoyl-L-alanyl-D-glutamate + ADP + phosphate + H(+) [RHEA:16429]
Member: UDP-N-acetylglucosamine 1-carboxyvinyltransferase (EC 2.5.1.7). Genes: murA (SAMN05421799_10399, A0A1N7LEY9)
  phosphoenolpyruvate + UDP-N-acetyl-alpha-D-glucosamine = UDP-N-acetyl-3-O-(1-carboxyvinyl)-alpha-D-glucosamine + phosphate [RHEA:18681]
Member: UDP-N-acetylmuramate--L-alanine ligase (EC 6.3.2.8). Genes: murC (SAMN05421799_102116, A0A1N7KQL5)
  UDP-N-acetyl-alpha-D-muramate + L-alanine + ATP = UDP-N-acetyl-alpha-D-muramoyl-L-alanine + ADP + phosphate + H(+) [RHEA:23372]
Member: UDP-N-acetylmuramoyl-L-alanyl-D-glutamate--2,6-diaminopimelate ligase (EC 6.3.2.13). Genes: murE (SAMN05421799_10973, A0A1N7NPD1)
  UDP-N-acetyl-alpha-D-muramoyl-L-alanyl-D-glutamate + meso-2,6-diaminopimelate + ATP = UDP-N-acetyl-alpha-D-muramoyl-L-alanyl-gamma-D-glutamyl-meso-2,6-diaminopimelate + ADP + phosphate + H(+) [RHEA:23676]
Member: UDP-N-acetylmuramoyl-tripeptide--D-alanyl-D-alanine ligase (EC 6.3.2.10). Genes: murF (SAMN05421799_10881, A0A1N7NF51)
  D-alanyl-D-alanine + UDP-N-acetyl-alpha-D-muramoyl-L-alanyl-gamma-D-glutamyl-meso-2,6-diaminopimelate + ATP = UDP-N-acetyl-alpha-D-muramoyl-L-alanyl-gamma-D-glutamyl-meso-2,6-diaminopimeloyl-D-alanyl-D-alanine + ADP + phosphate + H(+) [RHEA:28374]
Member: phospho-N-acetylmuramoyl-pentapeptide-transferase (EC 2.7.8.13). Genes: mraY (SAMN05421799_10974, A0A1N7NPD4)
  UDP-N-acetyl-alpha-D-muramoyl-L-alanyl-gamma-D-glutamyl-meso-2,6-diaminopimeloyl-D-alanyl-D-alanine + di-trans,octa-cis-undecaprenyl phosphate = di-trans,octa-cis-undecaprenyl diphospho-N-acetyl-alpha-D-muramoyl-L-alanyl-D-glutamyl-meso-2,6-diaminopimeloyl-D-alanyl-D-alanine + UMP [RHEA:28386]
Member: undecaprenyldiphospho-muramoylpentapeptide beta-N-acetylglucosaminyltransferase (EC 2.4.1.227). Genes: murG (SAMN05421799_10977, A0A1N7NP75)
  di-trans,octa-cis-undecaprenyl diphospho-N-acetyl-alpha-D-muramoyl-L-alanyl-D-glutamyl-meso-2,6-diaminopimeloyl-D-alanyl-D-alanine + UDP-N-acetyl-alpha-D-glucosamine = di-trans,octa-cis-undecaprenyl diphospho-[N-acetyl-alpha-D-glucosaminyl-(1->4)]-N-acetyl-alpha-D-muramoyl-L-alanyl-D-glutamyl-meso-2,6-diaminopimeloyl-D-alanyl-D-alanine + UDP + H(+) [RHEA:31227]
Member: lipid II isoglutaminyl synthase (glutamine-hydrolyzing) (EC 6.3.5.13); glutaminase (EC 3.5.1.2). Genes: gatD (SAMN05421799_10450, A0A1N7LXA5)
  beta-D-GlcNAc-(1->4)-Mur2Ac(oyl-L-Ala-gamma-D-Glu-L-Lys-D-Ala-D-Ala)-di-trans,octa-cis-undecaprenyl diphosphate + L-glutamine + ATP + H2O = beta-D-GlcNAc-(1->4)-Mur2Ac(oyl-L-Ala-D-isoglutaminyl-L-Lys-D-Ala-D-Ala)-di-trans,octa-cis-undecaprenyl diphosphate + L-glutamate + ADP + phosphate + H(+) [RHEA:57928]
  L-glutamine + H2O = L-glutamate + NH4(+) [RHEA:15889]
Member: lipid II isoglutaminyl synthase (glutamine-hydrolyzing) (EC 6.3.5.13). Genes: murT (SAMN05421799_10449, A0A1N7LXA4)
  beta-D-GlcNAc-(1->4)-Mur2Ac(oyl-L-Ala-gamma-D-Glu-L-Lys-D-Ala-D-Ala)-di-trans,octa-cis-undecaprenyl diphosphate + L-glutamine + ATP + H2O = beta-D-GlcNAc-(1->4)-Mur2Ac(oyl-L-Ala-D-isoglutaminyl-L-Lys-D-Ala-D-Ala)-di-trans,octa-cis-undecaprenyl diphosphate + L-glutamate + ADP + phosphate + H(+) [RHEA:57928]
  beta-D-GlcNAc-(1->4)-Mur2Ac(oyl-L-Ala-gamma-D-Glu-L-Lys-D-Ala-D-Ala)-di-trans,octa-cis-undecaprenyl diphosphate + ATP = beta-D-GlcNAc-(1->4)-Mur2Ac(oyl-L-Ala-gamma-D-O-P-Glu-L-Lys-D-Ala-D-Ala)-di-trans,octa-cis-undecaprenyl diphosphate + ADP [RHEA:59488]
  beta-D-GlcNAc-(1->4)-Mur2Ac(oyl-L-Ala-gamma-D-O-P-Glu-L-Lys-D-Ala-D-Ala)-di-trans,octa-cis-undecaprenyl diphosphate + NH4(+) = beta-D-GlcNAc-(1->4)-Mur2Ac(oyl-L-Ala-D-isoglutaminyl-L-Lys-D-Ala-D-Ala)-di-trans,octa-cis-undecaprenyl diphosphate + phosphate + H(+) [RHEA:57932]
Other members. Genes: SAMN05421799_10235 (A0A1N7KLP5), SAMN05421799_103192 (A0A1N7LJX1), SAMN05421799_106204 (A0A1N7MXZ5), SAMN05421799_110102 (A0A1N7NZJ3), murE (SAMN05421799_11355, A0A1N7PGZ4)
